Pyrimidine metabolism in Methanosphaerula palustris E1-9c
Subsystem of KBase model GCF_000021965.1, a genome-scale metabolic model of Methanosphaerula palustris E1-9c. It holds 36 reactions and 22 genes.
The model file names no subsystems; reactions are grouped by the subsystem or pathway that their identifiers have in BiGG, VMH, KEGG or MetaCyc, so a group may be only a fragment of its pathway.

reaction | equation | compartment | EC | gene rule | PMID
rxn00364_c0: ATP:CMP phosphotransferase | ATP + CMP + H+ ⇌ ADP + CDP | cytosol | 2.7.4.14, 2.7.4.25 | cmk [MPAL_RS02375] | -
rxn00409_c0: ATP:CDP phosphotransferase | ATP + CDP ⇌ ADP + CTP | cytosol | 2.7.4.6 | ndk [MPAL_RS02660] | -
rxn05235_c0: 2'-Deoxyuridine 5'-triphosphate:oxydized-thioredoxin 2'-oxidoreductase | CTP + trdrd → H2O + dCTP + trdox | cytosol | 1.17.4.2 | nrdD [MPAL_RS00135] and nrdD [MPAL_RS00045] | -
rxn01673_c0: ATP:dCDP phosphotransferase | ATP + dCDP ⇌ ADP + dCTP | cytosol | 2.7.4.6 | ndk [MPAL_RS02660] | -
rxn01672_c0: dCTP aminohydrolase | H2O + H+ + dCTP → NH3 + dUTP | cytosol | 3.5.4.13 | dcd [MPAL_RS06530] and MPAL_RS01485 | -
rxn01678_c0: ATP:dUDP phosphotransferase | ATP + dUDP ⇌ ADP + dUTP | cytosol | 2.7.4.6 | ndk [MPAL_RS02660] | -
rxn05289_c0: NADPH:oxidized-thioredoxin oxidoreductase | NADPH + H+ + trdox → NADP + trdrd | cytosol | 1.6.4.5, 1.8.1.9 | - | -
rxn05236_c0: 2'-Deoxyuridine 5'-triphosphate:oxydized-thioredoxin 2'-oxidoreductase | UTP + trdrd → H2O + dUTP + trdox | cytosol | 1.17.4.2 | nrdD [MPAL_RS00135] and nrdD [MPAL_RS00045] | -
rxn00410_c0: UTP:ammonia ligase(ADP-forming) | ATP + NH3 + UTP ⇌ ADP + Phosphate + CTP + 2 H+ | cytosol | 6.3.4.2 | pyrG [MPAL_RS00360] | -
rxn00407_c0: CTP aminohydrolase | H2O + CTP + H+ → NH3 + UTP | cytosol | 3.5.4.13 | dcd [MPAL_RS06530] and MPAL_RS01485 | -
rxn00412_c0: UTP:L-glutamine amido-ligase (ADP-forming) | H2O + ATP + L-Glutamine + UTP → ADP + Phosphate + L-Glutamate + CTP + 2 H+ | cytosol | 6.3.4.2 | pyrG [MPAL_RS00360] | -
rxn00368_c0: UTP:cytidine 5'-phosphotransferase | UTP + Cytidine ⇌ UDP + CMP + H+ | cytosol | 2.7.1.48 | MPAL_RS04870 | -
rxn00117_c0: ATP:UDP phosphotransferase | ATP + UDP ⇌ ADP + UTP | cytosol | 2.7.4.6 | ndk [MPAL_RS02660] | -
rxn01219_c0: ATP:dCMP phosphotransferase | ATP + H+ + dCMP ⇌ ADP + dCDP | cytosol | 2.7.4.14, 2.7.4.25 | cmk [MPAL_RS02375] | -
rxn01218_c0: 2'-Deoxycytidine 5'-monophosphate phosphohydrolase | H2O + dCMP → Phosphate + Deoxycytidine | cytosol | 3.1.3.-, 3.1.3.5 | MPAL_RS04855 and MPAL_RS04420 and MPAL_RS04360 | -
rxn01362_c0: Orotidine-5'-phosphate:diphosphate phospho-alpha-D-ribosyl-transferase | PRPP + Orotate → PPi + H+ + Orotidylic acid | cytosol | 2.4.2.10 | pyrE [MPAL_RS11775] and MPAL_RS13475 | -
rxn00710_c0: orotidine-5'-phosphate carboxy-lyase (UMP-forming) | H+ + Orotidylic acid → CO2 + UMP | cytosol | 4.1.1.23 | pyrF [MPAL_RS00140] | -
rxn00708_c0: Uridine 5'-monophosphate phosphohydrolase | H2O + UMP → Phosphate + Uridine | cytosol | 3.1.3.5 | MPAL_RS04855 and MPAL_RS04360 and MPAL_RS04420 | -
rxn00713_c0: GTP:uridine 5'-phosphotransferase | GTP + Uridine ⇌ GDP + H+ + UMP | cytosol | 2.7.1.48 | MPAL_RS04870 | -
rxn00709_c0: ATP:uridine 5'-phosphotransferase | ATP + Uridine ⇌ ADP + H+ + UMP | cytosol | 2.7.1.48 | MPAL_RS04870 | -
rxn00715_c0: ITP:uridine 5'-phosphotransferase | ITP + Uridine ⇌ H+ + IDP + UMP | cytosol | 2.7.1.48 | MPAL_RS04870 | -
rxn00707_c0: ITP:cytidine 5'-phosphotransferase | ITP + Cytidine ⇌ CMP + H+ + IDP | cytosol | 2.7.1.48 | cmk [MPAL_RS02375] | -
rxn00212_c0: UDP-glucose glucophosphohydrolase | 2 H+ + Glucose-1-phosphate + UMP → H2O + UDP-glucose | cytosol | 3.6.1.45, 3.6.1.8, 3.6.1.9 | - | -
rxn01465_c0: (S)-Dihydroorotate amidohydrolase | H2O + S-Dihydroorotate ⇌ H+ + N-Carbamoyl-L-aspartate | cytosol | 3.5.2.3 | MPAL_RS08625 | -
rxn00363_c0: Cytidine-5'-monophosphate phosphohydrolase | H2O + CMP → Phosphate + Cytidine | cytosol | 3.1.3.5, 3.1.3.91 | MPAL_RS04855 and MPAL_RS04360 and MPAL_RS04420 | -
rxn00369_c0: GTP:cytidine 5'-phosphotransferase | GTP + Cytidine ⇌ GDP + CMP + H+ | cytosol | 2.7.1.-, 2.7.1.48 | MPAL_RS04870 | -
rxn00365_c0: ATP:cytidine 5'-phosphotransferase | ATP + Cytidine ⇌ ADP + CMP + H+ | cytosol | 2.7.1.-, 2.7.1.213, 2.7.1.48 | MPAL_RS04870 | -
rxn00776_c0: uracil hydro-lyase (adding D-ribose 5-phosphate;pseudouridine-5'-phosphate-forming) | Uracil + ribose-5-phosphate → H2O + Pseudouridine 5'-phosphate | cytosol | 3.2.-.-, 4.2.1.70 | truA [MPAL_RS13560] | -
rxn00414_c0: hydrogen-carbonate:L-glutamine amido-ligase (ADP-forming, carbamate-phosphorylating) | H2O + 2 ATP + L-Glutamine + H2CO3 → 2 ADP + Phosphate + L-Glutamate + 2 H+ + Carbamoylphosphate | cytosol | 6.3.5.5 | carB [MPAL_RS11575] and carA [MPAL_RS11570] | -
rxn01018_c0: Carbamoyl-phosphate:L-aspartate carbamoyltransferase | L-Aspartate + Carbamoylphosphate → Phosphate + H+ + N-Carbamoyl-L-aspartate | cytosol | 2.1.3.2 | pyrB [MPAL_RS12650] or pyrI [MPAL_RS12655] | -
rxn01517_c0: ATP:dUMP phosphotransferase | ADP + dUDP → ATP + H+ + dUMP | cytosol | 2.7.4.4, 2.7.4.9 | - | -
rxn01521_c0: 2'-Deoxyuridine 5'-monophosphate phosphohydrolase | H2O + dUMP → Phosphate + Deoxyuridine | cytosol | 3.1.3.5 | (MPAL_RS04855 and MPAL_RS04420 and MPAL_RS04360) or surE [MPAL_RS02930] | -
rxn01520_c0: 5,10-Methylenetetrahydrofolate:dUMP C-methyltransferase | 5-10-Methylenetetrahydrofolate + dUMP → dTMP + Dihydrofolate | cytosol | 2.1.1.45 | MPAL_RS00395 | -
rxn01145_c0: Thymidylate 5'-phosphohydrolase | H2O + dTMP → Phosphate + Thymidine | cytosol | 3.1.3.35, 3.1.3.5 | MPAL_RS04855 and MPAL_RS04420 and MPAL_RS04360 | -
rxn01513_c0: ATP:dTMP phosphotransferase | ATP + H+ + dTMP ⇌ ADP + dTDP | cytosol | 2.7.4.12, 2.7.4.13, 2.7.4.9 | tmk [MPAL_RS10300] | -
rxn01512_c0: ATP:dTDP phosphotransferase | ATP + dTDP ⇌ ADP + TTP | cytosol | 2.7.4.6 | ndk [MPAL_RS02660] | -